Hydrogen sulfide biosynthesis in Sphingomonas baiyangensis

Class: Sulfur metabolism. Proteins placed by automatic annotation (unreviewed entries).

Sub-pathway: sulfite from sulfate
Step 1 of 3: sulfate adenylyltransferase (EC 2.7.7.4). Genes: cysD (FBR43_04495, A0A4V5PTI1)
  sulfate + ATP + H(+) = adenosine 5'-phosphosulfate + diphosphate [RHEA:18133]
Step 1 of 3: sulfate adenylyltransferase (EC 2.7.7.4); adenylyl-sulfate kinase (EC 2.7.1.25). Genes: cysN (FBR43_04500, A0A4U1L060)
  sulfate + ATP + H(+) = adenosine 5'-phosphosulfate + diphosphate [RHEA:18133]
  adenosine 5'-phosphosulfate + ATP = 3'-phosphoadenylyl sulfate + ADP + H(+) [RHEA:24152]
